# Carbapenem biosynthesis - Companilactobacillus futsaii
KEGG pathway lft00332
Organism: Companilactobacillus futsaii (Prokaryotes > Bacteria > Bacilli > Companilactobacillus)
Projected from a reference pathway through KEGG orthologs, so not all of it need apply to this organism.
Class: Metabolism > Biosynthesis of other secondary metabolites

Carbapenems are broad-spectrum beta-lactam antibiotics, which are often considered as the antibiotics of last resort. A naturally occurring carbapenem, thienamycin, was first discovered in Streptomyces cattleya. This diagram shows how a simple carbapenem, carbapenem-3-carboxylate, is synthesized from malonyl-CoA and pyrroline-5-carboxylate. For structurally complex carbapenems, such as thienamycin, olivanic acid, epi-thienamycin and carbapenems of the OA-6129 group, uncertainty remains about the mechanism and timing for the inversion of the C-5 carbapenam bridgehead, the desaturation of the C-2/C-3 bond and the attachment of the C-2 and C-6 side chains.

Reactions:
* L-Glutamate => L-Glutamyl 5-phosphate. ATP + L-Glutamate <=> ADP + L-Glutamyl 5-phosphate (R00239, EC 2.7.2.11). Catalysed by glutamate 5-kinase: proB (FG051_01610).
* L-Glutamyl 5-phosphate => L-Glutamate 5-semialdehyde. L-Glutamate 5-semialdehyde + Orthophosphate + NADP+ <=> L-Glutamyl 5-phosphate + NADPH + H+ (R03313, EC 1.2.1.41). Catalysed by glutamate-5-semialdehyde dehydrogenase: FG051_01600.
